Organism: Candidatus Viadribacter manganicus A272, genome GCF_001679665.1 (Alphaproteobacteria); 9 of 18 orthologous groups of one pathway present.

- GpsA, Glycerol-3-phosphate dehydrogenase (COG0240; EC 1.1.1.94): ATE48_RS09570 (WP_066770649.1, 339 aa)
- LldD, Isopentenyl-diphosphate delta-isomerase (COG1304; EC 5.3.3.2): ATE48_RS09630 (WP_066770679.1, 389 aa), ATE48_RS15185 (WP_066772929.1, 389 aa)
- Dxr, 1-deoxy-D-xylulose 5-phosphate reductoisomerase (COG0743; EC 1.1.1.267): ATE48_RS00750 (WP_066766820.1, 395 aa)
- IspA, Geranylgeranyl pyrophosphate synthase (COG0142; EC 2.5.1.10): ATE48_RS03060 (WP_066767686.1, 295 aa), ATE48_RS16335 (WP_083197417.1, 338 aa)
- IspD, 2-C-methyl-D-erythritol 4-phosphate cytidylyltransferase (COG1211; EC 2.7.7.60): ATE48_RS00490 (WP_066766667.1, 382 aa)
- IspE, 4-diphosphocytidyl-2-C-methyl-D-erythritol 2-phosphate synthase (COG1947; EC 2.7.1.148): ATE48_RS16290 (WP_066773339.1, 284 aa)
- IspF, 2-C-methyl-D-erythritol 2,4-cyclodiphosphate synthase (COG0245; EC 4.6.1.12): ATE48_RS00490 (WP_066766667.1, 382 aa)
- IspG, 4-hydroxy-3-methylbut-2-enyl diphosphate synthase IspG/GcpE (COG0821; EC 1.17.7.1;EC 1.17.7.3): ATE48_RS19230 (WP_066774420.1, 375 aa)
- IspH, 4-Hydroxy-3-methylbut-2-enyl diphosphate reductase IspH (COG0761; EC 1.17.7.4): ATE48_RS03345 (WP_066767784.1, 317 aa)
Not found in this genome: GlpA (COG0578), DAK1 (COG2376), GldA (COG0371), PksG (COG3425), HMG1 (COG1257), ERG12 (COG1577), ERG8 (COG3890), MVD1 (COG3407), Idi (COG1443)

Pathway or system: Isoprenoid biosynthesis.
